Pyridoxal phosphate biosynthesis in Gallaecimonas mangrovi HK-28

Genome GCF_003367375.1 (Gammaproteobacteria); 5 of 8 orthologous groups present.

- PdxB, 4-phosphoerythronate dehydrogenase (COG1052; EC 1.1.1.290): DW350_RS02395 (WP_115717322.1, 322 aa), DW350_RS10410 (WP_115718808.1, 304 aa), DW350_RS11745 (WP_115719049.1, 330 aa)
  4-phospho-D-erythronate + NAD(+) = (R)-3-hydroxy-2-oxo-4-phosphooxybutanoate + NADH + H(+)
- dxs, Deoxyxylulose-5-phosphate synthase (COG1154; EC 2.2.1.7): DW350_RS03165 (WP_115720544.1, 618 aa)
  D-glyceraldehyde 3-phosphate + pyruvate + H(+) = 1-deoxy-D-xylulose 5-phosphate + CO2
- pdxA, 4-hydroxy-L-threonine phosphate dehydrogenase PdxA (COG1995; EC 1.1.1.262): DW350_RS16250 (WP_115719942.1, 325 aa)
  4-(phosphooxy)-L-threonine + NAD(+) = 3-amino-2-oxopropyl phosphate + CO2 + NADH
- pdxJ, Pyridoxine 5'-phosphate synthase PdxJ (COG0854; EC 2.6.99.2): DW350_RS14285 (WP_115719576.1, 241 aa)
  3-amino-2-oxopropyl phosphate + 1-deoxy-D-xylulose 5-phosphate = pyridoxine 5'-phosphate + phosphate + 2 H2O + H(+)
- pdxH, Pyridoxine/pyridoxamine 5'-phosphate oxidase (COG0259; EC 1.4.3.5): DW350_RS11820 (WP_115719063.1, 211 aa)
  (1) pyridoxamine 5'-phosphate + O2 + H2O = pyridoxal 5'-phosphate + H2O2 + NH4(+). (2) pyridoxine 5'-phosphate + O2 = pyridoxal 5'-phosphate + H2O2
Not found in this genome: pdxK (COG2240), SNZ1 (COG0214), SNZ2 (COG0311)
